Fatty acid beta-oxidation in Flammeovirga pacifica

Class: Lipid metabolism. Proteins placed by automatic annotation (unreviewed entries).

Member: 3-hydroxyacyl-CoA dehydrogenase (EC 1.1.1.35). Genes: NH26_11750 (A0A1S1Z129)
  a (3S)-3-hydroxyacyl-CoA + NAD(+) = a 3-oxoacyl-CoA + NADH + H(+) [RHEA:22432]
